Organism: Dendrosporobacter quercicolus. Proteins placed by automatic annotation (unreviewed entries).

Sub-pathway: iminoaspartate from L-aspartate (oxidase route)
Step 1 of 1: L-aspartate oxidase (EC 1.4.3.16). Genes: SAMN04488502_101382 (A0A1G9LKQ1), SAMN04488502_10767 (A0A1G9VXH6)
  L-aspartate + O2 = iminosuccinate + H2O2 [RHEA:25876]

Sub-pathway: nicotinate D-ribonucleotide from nicotinate
Step 1 of 1: nicotinate phosphoribosyltransferase (EC 6.3.4.21). Genes: SAMN04488502_10595 (A0A1G9TUK6)
  5-phospho-alpha-D-ribose 1-diphosphate + nicotinate + ATP + H2O = nicotinate beta-D-ribonucleotide + ADP + phosphate + diphosphate [RHEA:36163]

Sub-pathway: nicotinate D-ribonucleotide from quinolinate
Step 1 of 1: nicotinate-nucleotide diphosphorylase (carboxylating) (EC 2.4.2.19). Genes: SAMN04488502_101381 (A0A1G9LKV9)
  nicotinate beta-D-ribonucleotide + CO2 + diphosphate = quinolinate + 5-phospho-alpha-D-ribose 1-diphosphate + 2 H(+) [RHEA:12733]

Sub-pathway: deamido-NAD(+) from nicotinate D-ribonucleotide
Step 1 of 1: nicotinate-nucleotide adenylyltransferase (EC 2.7.7.18). Genes: nadD (SAMN04488502_101844, A0A1G9MYZ5)
  nicotinate beta-D-ribonucleotide + ATP + H(+) = deamido-NAD(+) + diphosphate [RHEA:22860]

Sub-pathway: NAD(+) from deamido-NAD(+) (L-Gln route)
Step 1 of 1: NAD(+) synthase (glutamine-hydrolyzing) (EC 6.3.5.1). Genes: nadE (SAMN04488502_11413, A0A1G9ZCL1)
  deamido-NAD(+) + L-glutamine + ATP + H2O = L-glutamate + AMP + diphosphate + NAD(+) + H(+) [RHEA:24384]

Not placed at a step:
Other members. Genes: SAMN04488502_101383 (A0A1G9LL21)

Pathway: NAD(+) biosynthesis (cofactor biosynthesis) in Dendrosporobacter quercicolus.
